Cationic antimicrobial peptide (CAMP) resistance - Staphylococcus shinii
KEGG pathway spsd01503
Organism: Staphylococcus shinii (Prokaryotes > Bacteria > Bacilli > Staphylococcus)
Projected from a reference pathway through KEGG orthologs, so not all of it need apply to this organism.
Only part of this genome's gene assignments is listed here.
Class: Human Diseases > Drug resistance: antimicrobial

Interactions and regulation (reference wiring, genes placed by orthology)
Key: -> activation, -| inhibition, => induced expression, =| repressed expression, --- binding, -+- dissociation, ..> indirect effect, -/- lost interaction, ... state change.
Polymyxin B (INN) -> JMB28_11100 [graS]
dltD --- dltB
JMB28_08605 [aur] -| LL-37
dltC --- D-Alanine

Genes
JMB28_08605: peptidase M4 family protein [K01401; EC 3.4.24.29]
JMB28_06550: N-acetylmuramoyl-L-alanine amidase [K01448; EC 3.5.1.28]
dltA (JMB28_09990): D-alanine--poly(phosphoribitol) ligase subunit DltA [K03367; EC 6.1.1.13]
dltB (JMB28_09985): D-alanyl-lipoteichoic acid biosynthesis protein DltB [K03739]
dltD (JMB28_09975): D-alanine transfer protein [K03740]
JMB28_06095: serine protease [K04771; EC 3.4.21.107]
JMB28_09545: trypsin-like peptidase domain-containing protein [K04771; EC 3.4.21.107]
dltC (JMB28_09980): D-alanine--poly(phosphoribitol) ligase subunit 2 [K14188; EC 6.1.1.13]
mprF (JMB28_07920): bifunctional lysylphosphatidylglycerol flippase/synthetase MprF [K14205; EC 2.3.2.3]
JMB28_11100: sensor histidine kinase [K19077; EC 2.7.13.3]

Modules complete in this genome
Cationic antimicrobial peptide (CAMP) resistance, dltABCD operon (M00725)
Cationic antimicrobial peptide (CAMP) resistance, lysyl-phosphatidylglycerol (L-PG) synthase MprF (M00726)
